Organism: Flavobacterium psychrotolerans. Proteins placed by automatic annotation (unreviewed entries).

Sub-pathway: 7,8-dihydroneopterin triphosphate from GTP
Step 1 of 1: GTP cyclohydrolase I (EC 3.5.4.16). Genes: folE (DB895_08375, A0A2U1JJI1), folE (DB895_05525, A0A2U1JL58)
  GTP + H2O = 7,8-dihydroneopterin 3'-triphosphate + formate + H(+) [RHEA:17473]

Pathway: 7,8-dihydroneopterin triphosphate biosynthesis (cofactor biosynthesis) in Flavobacterium psychrotolerans.
